LPS lipid A biosynthesis in Brevibacterium linens

Class: Bacterial outer membrane biogenesis. Proteins placed by automatic annotation (unreviewed entries).

Member: glucosamine-1-phosphate N-acetyltransferase (EC 2.3.1.157); UDP-N-acetylglucosamine diphosphorylase (EC 2.7.7.23). Genes: glmU (AE0388_0688, A0A0B9ADF7)
  alpha-D-glucosamine 1-phosphate + acetyl-CoA = N-acetyl-alpha-D-glucosamine 1-phosphate + CoA + H(+) [RHEA:13725]
  N-acetyl-alpha-D-glucosamine 1-phosphate + UTP + H(+) = UDP-N-acetyl-alpha-D-glucosamine + diphosphate [RHEA:13509]
